A KEGG organism pathway
Organism: Methanoregula boonei (Prokaryotes > Archaea > Methanobacteriota > Methanoregula)
Genes are placed on KEGG's reference pathway by orthology. The organism may not use every step.

[Reaction sequence 1 (genes listed for only part of it)]
Step 1: Acetyl-CoA <=> Acetoacetyl-CoA. 2 Acetyl-CoA <=> CoA + Acetoacetyl-CoA (R00238, EC 2.3.1.9). Catalysed by acetyl-CoA C-acetyltransferase: Mboo_0156.
Step 2: Acetoacetyl-CoA + Acetyl-CoA => (S)-3-Hydroxy-3-methylglutaryl-CoA. (S)-3-Hydroxy-3-methylglutaryl-CoA + CoA <=> Acetyl-CoA + H2O + Acetoacetyl-CoA (R01978, EC 2.3.3.10). Catalysed by hydroxymethylglutaryl-CoA synthase: Mboo_0157.
Step 3: (S)-3-Hydroxy-3-methylglutaryl-CoA => (R)-Mevalonate. (R)-Mevalonate + CoA + 2 NADP+ <=> (S)-3-Hydroxy-3-methylglutaryl-CoA + 2 NADPH + 2 H+ (R02082, EC 1.1.1.34). Catalysed by hydroxymethylglutaryl-CoA reductase (NADPH): Mboo_0137.
Step 4: (R)-Mevalonate => (R)-5-Phosphomevalonate. ATP + (R)-Mevalonate <=> ADP + (R)-5-Phosphomevalonate (R02245, EC 2.7.1.36). Catalysed by mevalonate kinase: Mboo_2213.
Step 5: (R)-5-Phosphomevalonate => trans-Anhydromevalonate 5-phosphate. (R)-5-Phosphomevalonate <=> trans-Anhydromevalonate 5-phosphate + H2O (R12894, EC 4.2.1.182). Catalysed by phosphomecalonate degydratase small subunit: Mboo_1457; phosphomecalonate degydratase large subunit: Mboo_0123.
Step 6: trans-Anhydromevalonate 5-phosphate => Isopentenyl phosphate. trans-Anhydromevalonate 5-phosphate <=> Isopentenyl phosphate + CO2 (R12895, EC 4.1.1.126). Catalysed by flavin prenyltransferase: Mboo_0121; anhydromevalonate phosphate decarboxylase: Mboo_0122.
Step 7: From the product of step 3: (R)-Mevalonate => (R)-Mevalonate 3-phosphate. Reaction R10779. No gene is listed for this step.
Step 8: (R)-Mevalonate 3-phosphate => (R)-Mevalonate 3,5-bisphosphate. Reaction R10780. No gene is listed for this step.
Step 9: (R)-Mevalonate 3,5-bisphosphate => Isopentenyl phosphate. Reaction R10781. No gene is listed for this step.
Step 10: Isopentenyl phosphate => Isopentenyl diphosphate. ATP + Isopentenyl phosphate <=> ADP + Isopentenyl diphosphate (R10093, EC 2.7.4.26). Catalysed by isopentenyl phosphate kinase: Mboo_2212.
Step 11: Isopentenyl diphosphate <=> Dimethylallyl diphosphate (R01123, EC 5.3.3.2). Catalysed by isopentenyl-diphosphate Delta-isomerase: Mboo_2211.

[Reaction sequence 2]
Step 1: Dimethylallyl diphosphate + Isopentenyl diphosphate => Geranyl diphosphate. Dimethylallyl diphosphate + Isopentenyl diphosphate <=> Diphosphate + Geranyl diphosphate (R01658, EC 2.5.1.1). Catalysed by geranylgeranyl diphosphate synthase, type I: Mboo_2209.
Step 2: Geranyl diphosphate + Isopentenyl diphosphate => trans,trans-Farnesyl diphosphate. Geranyl diphosphate + Isopentenyl diphosphate <=> Diphosphate + trans,trans-Farnesyl diphosphate (R02003, EC 2.5.1.10). Catalysed by geranylgeranyl diphosphate synthase, type I: Mboo_2209.
Step 3: trans,trans-Farnesyl diphosphate + Isopentenyl diphosphate => Geranylgeranyl diphosphate. trans,trans-Farnesyl diphosphate + Isopentenyl diphosphate <=> Diphosphate + Geranylgeranyl diphosphate (R02061, EC 2.5.1.29). Catalysed by geranylgeranyl diphosphate synthase, type I: Mboo_2209.

[Further reactions]
trans,trans-Farnesyl diphosphate => di-trans,poly-cis-Undecaprenyl diphosphate. trans,trans-Farnesyl diphosphate + 8 Isopentenyl diphosphate <=> di-trans,poly-cis-Undecaprenyl diphosphate + 8 Diphosphate (R06447, EC 2.5.1.31). Catalysed by undecaprenyl diphosphate synthase: Mboo_2065.
Geranylgeranyl diphosphate => tritrans,heptacis-Undecaprenyl diphosphate. Geranylgeranyl diphosphate + 7 Isopentenyl diphosphate <=> 7 Diphosphate + tritrans,heptacis-Undecaprenyl diphosphate (R09730, EC 2.5.1.89). Catalysed by tritrans,polycis-undecaprenyl-diphosphate synthase [geranylgeranyl-diphosphate specific]: Mboo_2063.

This pathway is Terpenoid backbone biosynthesis - Methanoregula boonei.
KEGG pathway mbn00900
Class: Metabolism > Metabolism of terpenoids and polyketides

[Modules complete in this genome]
C10-C20 isoprenoid biosynthesis, bacteria (M00364)
C10-C20 isoprenoid biosynthesis, archaea (M00365)
C5 isoprenoid biosynthesis, mevalonate pathway, archaea (M00849)
